ATF6 (ATF6-alpha) activates chaperones

Organism: Xenopus tropicalis
Source: Reactome R-XTR-381033; GO: ATF6-mediated unfolded protein response (GO:0036500)

Inferred computationally, by protein orthology, from the curated human pathway; names of forms and residue numbers follow that pathway's proteins.

Parent pathway: Unfolded Protein Response (UPR)

Evidence (PubMed): 18048764, 18436705, 18038217, 25821458

Steps in order:

(1) ATF6 (ATF6-alpha) translocates from the endoplasmic reticulum to the Golgi
Reaction: ATF6 {glycosylated residue at 472, glycosylated residue at 584, glycosylated residue at 643} [endoplasmic reticulum membrane] -> ATF6 {glycosylated residue at 472, glycosylated residue at 584, glycosylated residue at 643} [Golgi membrane]
Evidence (PubMed): 12110171, 11821395, 15657421
Followed by: step 2

(2) MBTPS1 (S1P) cleaves ATF6 (ATF6-alpha)
Reaction: ATF6 {glycosylated residue at 472, glycosylated residue at 584, glycosylated residue at 643} -> ATF6(420-670) {glycosylated residue at 472, glycosylated residue at 584, glycosylated residue at 643} + ATF6(1-419)
Takes place in: Golgi membrane
Enzyme or catalyst: MBTPS1, serine-type endopeptidase activity (EC 3.4.21.-)
Evidence (PubMed): 11163209, 10564271, 15299016
Followed by: step 3

(3) MBTPS2 (S2P) cleaves ATF6 (ATF6-alpha)
Reaction: ATF6(1-419) [Golgi membrane] -> ATF6(1-380) [cytosol] + ATF6(380-419) [Golgi membrane]
Enzyme or catalyst: MBTPS2 [Golgi membrane], metalloendopeptidase activity (EC 3.4.24.-)
Evidence (PubMed): 11163209, 10564271, 15299016
Followed by: step 4

(4) ATF6 (ATF6-alpha) translocates from the cytosol to the nucleus
Reaction: ATF6(1-380) [cytosol] -> ATF6(1-380) [nucleoplasm]
Evidence (PubMed): 10564271, 10856300

Members (3): atf6, mbtps1, mbtps2